Selenocysteinyl-tRNA(Sec) biosynthesis in Citrobacter koseri ATCC BAA-895

Class: Aminoacyl-tRNA biosynthesis. Proteins placed by automatic annotation (unreviewed entries).

Sub-pathway: selenocysteinyl-tRNA(Sec) from L-seryl-tRNA(Sec) (bacterial route)
Step 1 of 1: L-seryl-tRNA(Sec) selenium transferase (EC 2.9.1.1). Genes: selA (CKO_05047, A8ARH7)
  L-seryl-tRNA(Sec) + selenophosphate + H(+) = L-selenocysteinyl-tRNA(Sec) + phosphate [RHEA:22728]
